EMBL GEMs Pasteurella multocida ATCC 43137: Citric Acid Cycle
Organism: Pasteurella multocida ATCC 43137
11 reactions and 14 genes.
The model file names no subsystems; reactions are grouped by the subsystem or pathway that their identifiers have in BiGG, VMH, KEGG or MetaCyc, so a group may be only a fragment of its pathway.

1. Fumarate reductase
   Fumarate + Menaquinol 8 -> Menaquinone 8 + Succinate  (cytosol)
   Genes: frdD and frdC and A6J57_RS07545 and frdA

2. Succinyl-CoA synthetase (ADP-forming), EC 6.2.1.5
   ATP + CoA + Succinate <-> ADP + Phosphate + Succinyl-CoA  (cytosol)
   Genes: WP_005721145.1 and WP_014326189.1

3. Fumarate reductase, EC 1.3.99.1
   2-Demethylmenaquinol 8 + Fumarate -> 2-Demethylmenaquinone 8 + Succinate  (cytosol)
   Genes: frdD and frdC and A6J57_RS07545 and frdA

4. Fumarase, EC 4.2.1.2
   Fumarate + H2O <-> L-Malate  (cytosol)
   Genes: fumC

5. Malate dehydrogenase, EC 1.1.1.37
   L-Malate + NAD+ <-> H+ + NADH + Oxaloacetate  (cytosol)
   Genes: WP_005751419.1

6. Citrate synthase, EC 2.3.3.3
   Acetyl-CoA + H2O + Oxaloacetate -> Citrate + CoA + H+  (cytosol)
   Genes: WP_038641882.1

7. Aconitase, EC 4.2.1.3
   Citrate <-> Isocitrate  (cytosol)
   Genes: acnB

8. Aconitase (half-reaction B, Isocitrate hydro-lyase), EC 4.2.1.3
   Cis-Aconitate + H2O <-> Isocitrate  (cytosol)
   Genes: acnB

9. Isocitrate dehydrogenase (NADP), EC 1.1.1.42
   Isocitrate + NADP+ <-> 2-Oxoglutarate + CO2 + NADPH  (cytosol)
   Genes: WP_015702602.1

10. 2-Oxogluterate dehydrogenase, EC 2.3.1.61
   2-Oxoglutarate + CoA + NAD+ -> CO2 + NADH + Succinyl-CoA  (cytosol)
   Genes: WP_014326166.1 and WP_014326190.1 and WP_014326191.1

11. Aconitase (half-reaction A, Citrate hydro-lyase), EC 4.2.1.3
   Citrate <-> Cis-Aconitate + H2O  (cytosol)
   Genes: acnB